A KEGG organism pathway
Organism: Pauljensenia hongkongensis (Prokaryotes > Bacteria > Actinomycetota > Pauljensenia)
The steps and any description are KEGG's general ones. This genome's genes are matched to them by orthology.
Only part of this genome's gene assignments is listed here.

[Reactions]
- Enzyme N6-(dihydrolipoyl)lysine <=> Enzyme N6-(lipoyl)lysine. Enzyme N6-(dihydrolipoyl)lysine + NAD+ <=> Enzyme N6-(lipoyl)lysine + NADH + H+ (R07618, EC 1.8.1.4). Catalysed by dihydrolipoyl dehydrogenase: BH719_00755.
- Acetyl phosphate <=> Acetate. ATP + Acetate <=> ADP + Acetyl phosphate (R00315, EC 2.7.2.1). Catalysed by acetate kinase: BH719_04050.
- (S)-Lactate <=> Pyruvate. (S)-Lactate + NAD+ <=> Pyruvate + NADH + H+ (R00703, EC 1.1.1.27). Catalysed by L-lactate dehydrogenase: BH719_02080.

This pathway is Pyruvate metabolism - Pauljensenia hongkongensis.
KEGG pathway phon00620
Class: Metabolism > Carbohydrate metabolism

[Modules complete in this genome]
- Phosphate acetyltransferase-acetate kinase pathway, acetyl-CoA => acetate (M00579)
